5-methoxycarbonylmethyl-2-thiouridine-tRNA biosynthesis in Tortispora caseinolytica NRRL Y-17796

Class: tRNA modification. Proteins placed by automatic annotation (unreviewed entries).

Member: tRNA carboxymethyluridine synthase (EC 2.3.1.311). Genes: CANCADRAFT_87223 (A0A1E4TLF6)
  uridine(34) in tRNA + acetyl-CoA + S-adenosyl-L-methionine + H2O = 5-(carboxymethyl)uridine(34) in tRNA + 5'-deoxyadenosine + L-methionine + CoA + 2 H(+) [RHEA:61020]
Other members. Genes: CANCADRAFT_17514 (A0A1E4T9P2), CANCADRAFT_32265 (A0A1E4TAH6), CANCADRAFT_3656 (A0A1E4TBA3), NCS6 (CANCADRAFT_147746, A0A1E4TDK7), URM1 (CANCADRAFT_106879, A0A1E4TFI7)
